Transport, Outer Membrane in Marinomonas fungiae JCM 18476
Subsystem of EMBL GEMs Marinomonas fungiae JCM 18476, a genome-scale metabolic model of Marinomonas fungiae JCM 18476. It holds 36 reactions and 14 genes.
The model file names no subsystems; reactions are grouped by the subsystem or pathway that their identifiers have in BiGG, VMH, KEGG or MetaCyc, so a group may be only a fragment of its pathway.

reaction | equation | compartment | EC | gene rule | PMID
3_4DHBZt2: 3,4DHBZt2 | 3,4-Dihydroxybenzoate [extracellular space] <-> 3,4-Dihydroxybenzoate [periplasm] | several | - | - | -
34DHCINMtex: DHCINM transport via diffusion  extracellular to periplasm | 3,4-Dihydroxy-trans-cinnamate [extracellular space] <-> 3,4-Dihydroxy-trans-cinnamate [periplasm] | several | - | - | -
3MBtex: 3-methylbutanoic acid transport via diffusion (extracellular to periplasm) | 3-Methylbutanoic acid [extracellular space] <-> 3-Methylbutanoic acid [periplasm] | several | - | WP_055463141.1 or WP_072242084.1 | -
ASO4tex: Arsenate transporter (extracellular to periplasm) | Arsenate [extracellular space] <-> Arsenate [periplasm] | several | - | WP_055463141.1 or WP_072242084.1 | -
BTOHtex: Butanol transport via diffusion (extracellular to periplasm) | Butanol [extracellular space] <-> Butanol [periplasm] | several | - | WP_055463141.1 or WP_072242084.1 | -
BZALtex: Benzaldehyde transport via diffusion (Extra-organism to periplasm) | Benzaldehyde [periplasm] <-> Benzaldehyde [extracellular space] | several | - | WP_055463141.1 or WP_072242084.1 | -
CHOLS_ex: CHOLS LPAREN ex RPAREN | Choline sulfate [extracellular space] <-> Choline sulfate [periplasm] | several | - | WP_055463722.1 | -
CMtpp: Chloramphenicol transport via TolC system | Chloramphenicol [periplasm] + H+ [periplasm] -> H+ [cytosol] + Chloramphenicol [extracellular space] | several | - | (WP_055461385.1 and WP_055463974.1 and WP_055463975.1) or (WP_055461755.1 and WP_055463974.1 and WP_055463975.1) | -
CONFRLtex: Conyferyl alcohol transport via diffusion  extracellular to periplasm | Coniferol [extracellular space] <-> Coniferol [periplasm] | several | - | - | -
DCYTtex: Deoxycytidine transport via diffusion (extracellular to periplasm) | Deoxycytidine [extracellular space] <-> Deoxycytidine [periplasm] | several | - | - | -
DDCAtexi: Fatty acid (dodecanoate) transport via facilitated irreversible diffusion (extracellular to periplasm) | Dodecanoate (n-C12:0) [extracellular space] -> Dodecanoate (n-C12:0) [periplasm] | several | - | WP_055462071.1 | -
DOXRBCNtpp: Doxorubicin transport via TolC system | Doxorubicin [periplasm] + H+ [periplasm] -> H+ [cytosol] + Doxorubicin [extracellular space] | several | - | (WP_055461385.1 and WP_055463974.1 and WP_055463975.1) or (WP_055461755.1 and WP_055463974.1 and WP_055463975.1) | -
FE3DCITtonex: Ferric-dicitrate transport via ton system (extracellular) | Fe(III)dicitrate [extracellular space] + H+ [periplasm] -> H+ [cytosol] + Fe(III)dicitrate [periplasm] | several | - | - | -
FEENTERtonex: Fe-enterobactin transport via ton system (extracellular) | Fe-enterobactin [extracellular space] + H+ [periplasm] -> H+ [cytosol] + Fe-enterobactin [periplasm] | several | - | - | -
FUSAtpp: Fusidic acid transport via TolC system | Fusidic acid [periplasm] + H+ [periplasm] -> H+ [cytosol] + Fusidic acid [extracellular space] | several | - | (WP_055461385.1 and WP_055463974.1 and WP_055463975.1) or (WP_055461755.1 and WP_055463974.1 and WP_055463975.1) | -
GUAtex: Guanine transport via diffusion (extracellular to periplasm) | Guanine [extracellular space] <-> Guanine [periplasm] | several | - | WP_055463141.1 or WP_072242084.1 | -
HCO3tex: Bicarbonate transport via diffusion (extracellular to periplasm) | Bicarbonate [extracellular space] <-> Bicarbonate [periplasm] | several | - | - | -
HDCAtexi: Hexadecanoate transport via facilitated irreversible diffusion (extracellular to periplasm) | Hexadecanoate (n-C16:0) [extracellular space] -> Hexadecanoate (n-C16:0) [periplasm] | several | - | WP_055462071.1 | -
HDCEAtexi: Hexadecenoate transport via facilitated irreversible diffusion (extracellular to periplasm) | Hexadecenoate (n-C16:1) [extracellular space] -> Hexadecenoate (n-C16:1) [periplasm] | several | - | WP_055462071.1 | -
HPAtex: 4-hydroxyphenylacetate transport via diffusion (extracellular to periplasm) | 4-Hydroxyphenylacetate [extracellular space] <-> 4-Hydroxyphenylacetate [periplasm] | several | - | WP_055462032.1 or WP_055462598.1 | -
K2L4Atex: KDO(2)-lipid IV A transport via vector (periplasm to extracellular) | KDO(2)-lipid IV(A) [periplasm] -> KDO(2)-lipid IV(A) [extracellular space] | several | - | - | -
MINCYCtpp: Minocycline transport via TolC system | H+ [periplasm] + Minocycline [periplasm] -> H+ [cytosol] + Minocycline [extracellular space] | several | - | (WP_055461385.1 and WP_055463974.1 and WP_055463975.1) or (WP_055461755.1 and WP_055463974.1 and WP_055463975.1) | -
OCDCAtexi: Octadecanoate transport via facilitated irreversible diffusion (extracellular to periplasm) | Octadecanoate (n-C18:0) [extracellular space] -> Octadecanoate (n-C18:0) [periplasm] | several | - | WP_055462071.1 | -
OCDCEAtexi: Octadecenoate (n-C18:1) transport via facilitated irreversible diffusion (extracellular to periplasm) | Octadecenoate (n-C18:1) [extracellular space] -> Octadecenoate (n-C18:1) [periplasm] | several | - | WP_055462071.1 | -
OXFOtex: Oxalate:Formate antiporter (extracellular to periplasm) | Oxalate [extracellular space] <-> Oxalate [periplasm] | several | - | WP_055463141.1 or WP_072242084.1 | -
PPOHtex: Propanol transport via diffusion (extracellular to periplasm) | 1-Propanol [extracellular space] <-> 1-Propanol [periplasm] | several | - | WP_055463141.1 or WP_072242084.1 | -
SALCHS4FEtonex: Salmochelin S4 Fe III transport via ton system extracellular | H+ [periplasm] + Salmochelin-S4-Fe-III [extracellular space] -> H+ [cytosol] + Salmochelin-S4-Fe-III [periplasm] | several | - | WP_055462899.1 and WP_055462918.1 and WP_055463593.1 and WP_055463927.1 | -
T4HCINNMtex: T4HCINNM transport via diffusion  extracellular to periplasm | Trans 4 Hydroxycinnamate [extracellular space] <-> Trans 4 Hydroxycinnamate [periplasm] | several | - | - | -
TOLtex: Toluene  outer membrane porin transport | Toluene [extracellular space] <-> Toluene [periplasm] | several | - | WP_055463141.1 or WP_072242084.1 | -
TTDCAtexi: Tetradecanoate transport via facilitated irreversible diffusion (extracellular to periplasm) | Tetradecanoate (n-C14:0) [extracellular space] -> Tetradecanoate (n-C14:0) [periplasm] | several | - | WP_055462071.1 | -
TTDCEAtexi: Tetradecenoate transport via facilitated irreversible diffusion (extracellular to periplasm) | Tetradecenoate (n-C14:1) [extracellular space] -> Tetradecenoate (n-C14:1) [periplasm] | several | - | WP_055462071.1 | -
TTRCYCtpp: Tetracycline transport via TolC system | H+ [periplasm] + Tetracycline [periplasm] -> H+ [cytosol] + Tetracycline [extracellular space] | several | - | (WP_055461385.1 and WP_055463974.1 and WP_055463975.1) or (WP_055461755.1 and WP_055463974.1 and WP_055463975.1) | -
NOVBCNtex: Novobiocin transport via diffusion (extracellular to periplasm) | Novobiocin [extracellular space] <-> Novobiocin [periplasm] | several | - | none (spontaneous) | -
NOVBCNtpp: Novobiocin transport via TolC system | H+ [periplasm] + Novobiocin [periplasm] -> H+ [cytosol] + Novobiocin [extracellular space] | several | - | (WP_055461385.1 and WP_055463974.1 and WP_055463975.1) or (WP_055461755.1 and WP_055463974.1 and WP_055463975.1) | -
RFAMPtex: Rifampin transport via diffusion (extracellular to periplasm) | Rifampin [extracellular space] <-> Rifampin [periplasm] | several | - | none (spontaneous) | -
RFAMPtpp: Rifampin transport via TolC system | H+ [periplasm] + Rifampin [periplasm] -> H+ [cytosol] + Rifampin [extracellular space] | several | - | (WP_055461385.1 and WP_055463974.1 and WP_055463975.1) or (WP_055461755.1 and WP_055463974.1 and WP_055463975.1) | -

Genes: WP_055463141.1, WP_072242084.1, WP_055463722.1, WP_055461385.1, WP_055463974.1, WP_055463975.1, WP_055461755.1, WP_055462071.1, WP_055462032.1, WP_055462598.1, WP_055462899.1, WP_055462918.1, WP_055463593.1, WP_055463927.1